L-tryptophan biosynthesis in Roseateles aquatilis

Class: Amino-acid biosynthesis. Proteins placed by automatic annotation (unreviewed entries).

Sub-pathway: L-tryptophan from chorismate
Step 1 of 5: anthranilate synthase (EC 4.1.3.27). Genes: trpE (CDN99_27450, A0A246ISA6)
  chorismate + L-glutamine = anthranilate + pyruvate + L-glutamate + H(+) [RHEA:21732]
Step 2 of 5: anthranilate phosphoribosyltransferase (EC 2.4.2.18). Genes: trpD (CDN99_27435, A0A246ITL8)
  N-(5-phospho-beta-D-ribosyl)anthranilate + diphosphate = 5-phospho-alpha-D-ribose 1-diphosphate + anthranilate [RHEA:11768]
Step 3 of 5: phosphoribosylanthranilate isomerase (EC 5.3.1.24). Genes: trpF (CDN99_24775, A0A246IV76)
  N-(5-phospho-beta-D-ribosyl)anthranilate = 1-(2-carboxyphenylamino)-1-deoxy-D-ribulose 5-phosphate [RHEA:21540]
Step 4 of 5: indole-3-glycerol-phosphate synthase (EC 4.1.1.48). Genes: trpC (CDN99_27425, A0A246ISZ2)
  1-(2-carboxyphenylamino)-1-deoxy-D-ribulose 5-phosphate + H(+) = (1S,2R)-1-C-(indol-3-yl)glycerol 3-phosphate + CO2 + H2O [RHEA:23476]
Step 5 of 5: tryptophan synthase (EC 4.2.1.20). Genes: trpA (CDN99_24785, A0A246IV44), trpB (CDN99_24780, A0A246IV62)
  (1S,2R)-1-C-(indol-3-yl)glycerol 3-phosphate + L-serine = D-glyceraldehyde 3-phosphate + L-tryptophan + H2O [RHEA:10532]
